DUMP biosynthesis in Mycobacterium celatum

Class: Pyrimidine metabolism. Proteins placed by automatic annotation (unreviewed entries).

Sub-pathway: dUMP from dCTP
Step 1 of 1: dCTP deaminase (dUMP-forming) (EC 3.5.4.30). Genes: dcd (AWB95_18040, A0A1X1RLU4)
  dCTP + 2 H2O = dUMP + NH4(+) + diphosphate [RHEA:19205]

Sub-pathway: dUMP from dCTP (dUTP route)
Step 2 of 2: dUTP diphosphatase (EC 3.6.1.23). Genes: dut (AWB95_20880, A0A1X1RJV6)
  dUTP + H2O = dUMP + diphosphate + H(+) [RHEA:10248]
